Organism: Tricholomella constricta. Proteins placed by automatic annotation (unreviewed entries).

Sub-pathway: succinate from succinyl-CoA (ligase route)
Step 1 of 1: succinate--CoA ligase (ADP-forming) (EC 6.2.1.5). Genes: D9615_005163 (A0A8H5H6I3), D9615_001450 (A0A8H5M945)
  succinate + ATP + CoA = succinyl-CoA + ADP + phosphate [RHEA:17661]

Sub-pathway: fumarate from succinate (eukaryal route)
Step 1 of 1: succinate dehydrogenase (EC 1.3.5.1). Genes: D9615_009277 (A0A8H5GW84), D9615_003909 (A0A8H5HDN8)
  a quinone + succinate = fumarate + a quinol [RHEA:40523]

Pathway: tricarboxylic acid cycle (carbohydrate metabolism) in Tricholomella constricta.
